Pathway: Aminoacyl-tRNA biosynthesis - Mobiluncus curtisii
KEGG pathway mcu00970
Organism: Mobiluncus curtisii (Prokaryotes > Bacteria > Actinomycetota > Mobiluncus)
Derived from the reference map by orthology, which does not show that the pathway is active here.
Class: Genetic Information Processing > Translation

[Reactions]
  L-Tyrosine => L-Tyrosyl-tRNA(Tyr). ATP + L-Tyrosine + tRNA(Tyr) <=> AMP + Diphosphate + L-Tyrosyl-tRNA(Tyr) (R02918, EC 6.1.1.1). Catalysed by tyrosyl-tRNA synthetase: tyrS (HMPREF0573_10017).
  L-Alanine => L-Alanyl-tRNA. ATP + L-Alanine + tRNA(Ala) <=> AMP + Diphosphate + L-Alanyl-tRNA (R03038, EC 6.1.1.7). Catalysed by alanyl-tRNA synthetase: alaS (HMPREF0573_11727).
  L-Arginine => L-Arginyl-tRNA(Arg). ATP + L-Arginine + tRNA(Arg) <=> AMP + Diphosphate + L-Arginyl-tRNA(Arg) (R03646, EC 6.1.1.19). Catalysed by arginyl-tRNA synthetase: argS (HMPREF0573_10382).
  L-Asparaginyl-tRNA(Asn) => L-Aspartyl-tRNA(Asn). L-Asparaginyl-tRNA(Asn) + L-Glutamate + Orthophosphate + ADP <=> L-Aspartyl-tRNA(Asn) + L-Glutamine + ATP + H2O (R04212, EC 6.3.5.6). Catalysed by aspartyl-tRNA(Asn)/glutamyl-tRNA(Gln) amidotransferase subunit A: gatA (HMPREF0573_10005); aspartyl-tRNA(Asn)/glutamyl-tRNA(Gln) amidotransferase subunit B: gatB (HMPREF0573_10004); aspartyl-tRNA(Asn)/glutamyl-tRNA(Gln) amidotransferase subunit C: gatC (HMPREF0573_10006).
  L-Cysteine => L-Cysteinyl-tRNA(Cys). ATP + L-Cysteine + tRNA(Cys) <=> AMP + Diphosphate + L-Cysteinyl-tRNA(Cys) (R03650, EC 6.1.1.16). Catalysed by cysteinyl-tRNA synthetase: cysS (HMPREF0573_10823).
  Glutaminyl-tRNA => L-Glutamyl-tRNA(Gln). Glutaminyl-tRNA + L-Glutamate + Orthophosphate + ADP <=> L-Glutamyl-tRNA(Gln) + L-Glutamine + ATP + H2O (R03905, EC 6.3.5.7). Catalysed by aspartyl-tRNA(Asn)/glutamyl-tRNA(Gln) amidotransferase subunit A: gatA; aspartyl-tRNA(Asn)/glutamyl-tRNA(Gln) amidotransferase subunit B: gatB; aspartyl-tRNA(Asn)/glutamyl-tRNA(Gln) amidotransferase subunit C: gatC.
  Glycine => Glycyl-tRNA(Gly). ATP + Glycine + tRNA(Gly) <=> AMP + Diphosphate + Glycyl-tRNA(Gly) (R03654, EC 6.1.1.14). Catalysed by glycyl-tRNA synthetase: glyS (HMPREF0573_10234).
  L-Histidine => L-Histidyl-tRNA(His). ATP + L-Histidine + tRNA(His) <=> AMP + Diphosphate + L-Histidyl-tRNA(His) (R03655, EC 6.1.1.21). Catalysed by histidyl-tRNA synthetase: hisS (HMPREF0573_11737).
  L-Isoleucine => L-Isoleucyl-tRNA(Ile). ATP + L-Isoleucine + tRNA(Ile) <=> AMP + Diphosphate + L-Isoleucyl-tRNA(Ile) (R03656, EC 6.1.1.5). Catalysed by isoleucyl-tRNA synthetase: ileS (HMPREF0573_11540).
  L-Leucine => L-Leucyl-tRNA. ATP + L-Leucine + tRNA(Leu) <=> AMP + Diphosphate + L-Leucyl-tRNA (R03657, EC 6.1.1.4). Catalysed by leucyl-tRNA synthetase: leuS (HMPREF0573_11157).
  L-Lysine => L-Lysyl-tRNA. ATP + L-Lysine + tRNA(Lys) <=> AMP + Diphosphate + L-Lysyl-tRNA (R03658, EC 6.1.1.6). Catalysed by lysyl-tRNA synthetase, class II: lysS (HMPREF0573_10505).
  L-Methionine => L-Methionyl-tRNA. ATP + L-Methionine + tRNA(Met) <=> AMP + Diphosphate + L-Methionyl-tRNA (R03659, EC 6.1.1.10). Catalysed by methionyl-tRNA synthetase: metG (HMPREF0573_10466).
  L-Methionyl-tRNA + 10-Formyltetrahydrofolate <=> Tetrahydrofolate + N-Formylmethionyl-tRNA (R03940, EC 2.1.2.9). Catalysed by methionyl-tRNA formyltransferase: fmt (HMPREF0573_11704).
  L-Phenylalanine => L-Phenylalanyl-tRNA(Phe). ATP + L-Phenylalanine + tRNA(Phe) <=> AMP + Diphosphate + L-Phenylalanyl-tRNA(Phe) (R03660, EC 6.1.1.20). Catalysed by phenylalanyl-tRNA synthetase alpha chain: pheS (HMPREF0573_10031); phenylalanyl-tRNA synthetase beta chain: pheT (HMPREF0573_10030).
  L-Proline => L-Prolyl-tRNA(Pro). ATP + L-Proline + tRNA(Pro) <=> AMP + Diphosphate + L-Prolyl-tRNA(Pro) (R03661, EC 6.1.1.15). Catalysed by prolyl-tRNA synthetase: proS (HMPREF0573_11422).
  L-Serine => L-Seryl-tRNA(Ser). ATP + L-Serine + tRNA(Ser) <=> AMP + Diphosphate + L-Seryl-tRNA(Ser) (R03662, EC 6.1.1.11). Catalysed by seryl-tRNA synthetase: serS (HMPREF0573_10625).
  L-Threonine => L-Threonyl-tRNA(Thr). ATP + L-Threonine + tRNA(Thr) <=> AMP + Diphosphate + L-Threonyl-tRNA(Thr) (R03663, EC 6.1.1.3). Catalysed by threonyl-tRNA synthetase: thrS (HMPREF0573_11755).
  L-Tryptophan => L-Tryptophanyl-tRNA(Trp). ATP + L-Tryptophan + tRNA(Trp) <=> AMP + Diphosphate + L-Tryptophanyl-tRNA(Trp) (R03664, EC 6.1.1.2). Catalysed by tryptophanyl-tRNA synthetase: trpS (HMPREF0573_11139).
  L-Valine => L-Valyl-tRNA(Val). ATP + L-Valine + tRNA(Val) <=> AMP + Diphosphate + L-Valyl-tRNA(Val) (R03665, EC 6.1.1.9). Catalysed by valyl-tRNA synthetase: HMPREF0573_11450.
  L-Aspartate => L-Aspartyl-tRNA(Asp). tRNA(Asp) + L-Aspartate + ATP <=> L-Aspartyl-tRNA(Asp) + Diphosphate + AMP (R05577, EC 6.1.1.12). Catalysed by aspartyl-tRNA synthetase: aspS (HMPREF0573_11734).
  L-Glutamate => L-Glutamyl-tRNA(Glu). tRNA(Glu) + L-Glutamate + ATP <=> L-Glutamyl-tRNA(Glu) + Diphosphate + AMP (R05578, EC 6.1.1.17). Catalysed by glutamyl-tRNA synthetase: HMPREF0573_10504, gltX (HMPREF0573_11185).
  L-Serine => L-Seryl-tRNA(Sec). ATP + L-Serine + tRNA(Sec) <=> AMP + Diphosphate + L-Seryl-tRNA(Sec) (R08218, EC 6.1.1.11). Catalysed by seryl-tRNA synthetase: serS.

[Other genes on the map]
  HMPREF0573_t10021: tRNA-Ala [K14218]
  HMPREF0573_t10034: tRNA-Ala [K14218]
  HMPREF0573_t10011: tRNA-Ala [K14218]
  HMPREF0573_t10012: tRNA-Arg [K14219]
  HMPREF0573_t10003: tRNA-Arg [K14219]
  HMPREF0573_t10019: tRNA-Arg [K14219]
  HMPREF0573_t10046: tRNA-Arg [K14219]
  HMPREF0573_t10005: tRNA-Arg [K14219]
  HMPREF0573_t10036: tRNA-Asn [K14220]
  HMPREF0573_t10008: tRNA-Asp [K14221]
  HMPREF0573_t10043: tRNA-Cys [K14222]
  HMPREF0573_t10010: tRNA-Gln [K14223]
  HMPREF0573_t10032: tRNA-Gln [K14223]
  HMPREF0573_t10009: tRNA-Glu [K14224]
  HMPREF0573_t10033: tRNA-Glu [K14224]
  HMPREF0573_t10044: tRNA-Gly [K14225]
  HMPREF0573_t10037: tRNA-Gly [K14225]
  HMPREF0573_t10014: tRNA-Gly [K14225]
  HMPREF0573_t10004: tRNA-His [K14226]
  HMPREF0573_t10020: tRNA-Ile [K14227]
  HMPREF0573_t10040: tRNA-Leu [K14228]
  HMPREF0573_t10027: tRNA-Leu [K14228]
  HMPREF0573_t10015: tRNA-Leu [K14228]
  HMPREF0573_t10024: tRNA-Leu [K14228]
  HMPREF0573_t10041: tRNA-Leu [K14228]
  HMPREF0573_t10006: tRNA-Lys [K14229]
  HMPREF0573_t10031: tRNA-Lys [K14229]
  HMPREF0573_t10035: tRNA-Met [K14230]
  HMPREF0573_t10029: tRNA-Met [K14230]
  HMPREF0573_t10002: tRNA-Met [K14230]
  HMPREF0573_t10007: tRNA-Phe [K14231]
  HMPREF0573_t10022: tRNA-Pro [K14232]
  HMPREF0573_t10038: tRNA-Pro [K14232]
  HMPREF0573_t10039: tRNA-Pro [K14232]
  HMPREF0573_t10025: tRNA-Ser [K14233]
  HMPREF0573_t10018: tRNA-Ser [K14233]
  HMPREF0573_t10016: tRNA-Ser [K14233]
  HMPREF0573_t10017: tRNA-Ser [K14233]
  HMPREF0573_t10013: tRNA-Thr [K14234]
  HMPREF0573_t10028: tRNA-Thr [K14234]
  HMPREF0573_t10023: tRNA-Thr [K14234]
  HMPREF0573_t10030: tRNA-Trp [K14235]
  HMPREF0573_t10026: tRNA-Tyr [K14236]
  HMPREF0573_t10045: tRNA-Val [K14237]
  HMPREF0573_t10042: tRNA-Val [K14237]
  HMPREF0573_t10001: tRNA-Val [K14237]

[Compounds on the reference map, across all species]
L-Glutamate; Glycine; L-Alanine; L-Lysine; L-Aspartate; L-Arginine; L-Glutamine; L-Serine; L-Methionine; L-Tryptophan; L-Phenylalanine; L-Tyrosine; L-Cysteine; Tetrahydrofolate; L-Leucine; L-Histidine; L-Proline; L-Asparagine; L-Valine; L-Threonine; 10-Formyltetrahydrofolate; L-Isoleucine; L-Alanyl-tRNA; O-Phospho-L-serine; L-Lysyl-tRNA; L-Leucyl-tRNA; L-Arginyl-tRNA(Arg); Glutaminyl-tRNA; Glycyl-tRNA(Gly); L-Methionyl-tRNA; L-Seryl-tRNA(Ser); L-Valyl-tRNA(Val); L-Prolyl-tRNA(Pro); L-Tyrosyl-tRNA(Tyr); L-Aspartyl-tRNA(Asp); L-Glutamyl-tRNA(Glu); L-Histidyl-tRNA(His); L-Threonyl-tRNA(Thr); L-Cysteinyl-tRNA(Cys); L-Isoleucyl-tRNA(Ile); N-Formylmethionyl-tRNA; L-Asparaginyl-tRNA(Asn); L-Phenylalanyl-tRNA(Phe); L-Tryptophanyl-tRNA(Trp); L-Glutamyl-tRNA(Gln); L-Aspartyl-tRNA(Asn); L-Seryl-tRNA(Sec); L-Selenocysteinyl-tRNA(Sec); L-Pyrrolysine; O-Phosphoseryl-tRNA(Sec); O-Phosphoseryl-tRNA(Cys); L-Pyrrolysyl-tRNA(Pyl)

[Related pathways]
  Alanine, aspartate and glutamate metabolism; Glycine, serine and threonine metabolism; Cysteine and methionine metabolism; Valine, leucine and isoleucine biosynthesis; Lysine biosynthesis; Arginine and proline metabolism; Histidine metabolism; Phenylalanine, tyrosine and tryptophan biosynthesis
